One subsystem of KBase model GCF_000026045.1, a genome-scale metabolic model of Natronomonas pharaonis DSM 2160: 11 reactions and 13 genes.
The model file names no subsystems; reactions are grouped by the subsystem or pathway that their identifiers have in BiGG, VMH, KEGG or MetaCyc, so a group may be only a fragment of its pathway.

- 2-Oxoglutarate + L-histidinol-phosphate <=> L-Glutamate + imidazole acetol-phosphate in the cytosol. 5-Amino-2-oxopentanoate:2-oxoglutarate aminotransferase (EC 2.6.1.9), encoded by NP_RS10885 and hisC [NP_RS05285]. KEGG R03243.
- ATP + PRPP => PPi + H+ + Phosphoribosyl-ATP in the cytosol. 1-(5-phospho-D-ribosyl)-ATP:diphosphate phospho-alpha-D-ribosyl-transferase (EC 2.4.2.17), encoded by hisG [NP_RS02660]. KEGG R01071.
- H2O + Phosphoribosyl-ATP => PPi + 2 H+ + Phosphoribosyl-AMP in the cytosol. Phosphoribosyl-ATP pyrophosphohydrolase (EC 3.6.1.31), encoded by hisI [NP_RS12700] and hisE [NP_RS01215]. KEGG R04035.
- H2O + Phosphoribosyl-AMP <=> phosphoribosylformiminoaicar-phosphate in the cytosol. 1-(5-phospho-D-ribosyl)-AMP 1,6-hydrolase (EC 3.5.4.19), encoded by hisI [NP_RS12700] and hisE [NP_RS01215]. KEGG R04037.
- H+ + phosphoribosylformiminoaicar-phosphate <=> phosphoribulosylformimino-AICAR-phosphate in the cytosol. N-(5'-Phospho-D-ribosylformimino)-5-amino-1- (5''-phospho-D-ribosyl)-4-imidazolecarboxamide ketol-isomerase (EC 5.3.1.16), encoded by hisA [NP_RS03170]. KEGG R04640.
- L-Glutamine + phosphoribulosylformimino-AICAR-phosphate => L-Glutamate + 2 H+ + D-erythro-imidazol-glycerol-phosphate + AICAR in the cytosol. Imidazole-glycerol-3-phosphate synthase (EC 2.4.2.-, 4.1.3.-, 4.3.2.10), encoded by hisF [NP_RS10280] and hisH [NP_RS00210]. KEGG R04558.
- D-erythro-imidazol-glycerol-phosphate => H2O + imidazole acetol-phosphate in the cytosol. D-erythro-1-(Imidazol-4-yl)glycerol 3-phosphate hydro-lyase (EC 4.2.1.19), encoded by hisB [NP_RS05570]. KEGG R03457.
- H2O + L-histidinol-phosphate => Phosphate + L-Histidinol in the cytosol. L-Histidinol-phosphate phosphohydrolase (EC 3.1.3.15), encoded by NP_RS10360. KEGG R03013.
- NAD + L-Histidinol <=> NADH + H+ + L-Histidinal in the cytosol. L-Histidinol:NAD+ oxidoreductase (EC 1.1.1.23), encoded by hisD [NP_RS07110]. KEGG R03012.
- H2O + NAD + L-Histidinal => NADH + 2 H+ + L-Histidine in the cytosol. L-Histidinal:NAD+ oxidoreductase (EC 1.1.1.23), encoded by hisD [NP_RS07110]. KEGG R01163.
- H2O + NAD + Imidazole acetaldehyde => NADH + 2 H+ + 4-Imidazoleacetate in the cytosol. Imidazole acetaldehyde:NAD+ oxidoreductase (EC 1.2.1.3), encoded by NP_RS04195 and NP_RS06810. KEGG R04065.

Genes: NP_RS10885, hisC, hisG, NP_RS10360, hisD, hisI, hisE, hisA, hisF, hisH, NP_RS04195, NP_RS06810, hisB

Subsystem: Histidine metabolism